A KEGG organism pathway
Organism: Vitis vinifera (wine grape) (Eukaryotes > Plants > Eudicots > Grape family)
Projected from a reference pathway through KEGG orthologs, so not all of it need apply to this organism.

Interactions and regulation (reference wiring, genes placed by orthology):
- Key: -> activation, -| inhibition, => induced expression, =| repressed expression, --- binding, -+- dissociation, ..> indirect effect, -/- lost interaction, ... state change.
- 100261889 [RAPTOR] --- 100249713 [MTOR]
- 100249713 [MTOR] --- 100265539 [MLST8]/100267619 [MLST8]
- the complex of 100261889 [RAPTOR] + 100249713 [MTOR] + 100265539 [MLST8]/100267619 [MLST8] -| the complex of 100251048 [ULK2] + 100245198 [ATG13]/100245377 [ATG13] + 100267388 [ATG11] + 100265795 [ATG101] (phosphorylation)
- the complex of 100261889 [RAPTOR] + 100249713 [MTOR] + 100265539 [MLST8]/100267619 [MLST8] -> 100267623 [IGBP1]
- 100267623 [IGBP1] -> 100256981 [PPP2C] group (100256981 [PPP2C], 100262164 [PPP2C], 100264866 [PPP2C], 100267243 [PPP2C], 100853524 [PPP2C])
- 100256981 [PPP2C] group -| the complex of 100251048 [ULK2] + 100245198 [ATG13]/100245377 [ATG13] + 100267388 [ATG11] + 100265795 [ATG101] (dephosphorylation)
- 100251048 [ULK2] -> 100245198 [ATG13]/100245377 [ATG13]
- 100245198 [ATG13]/100245377 [ATG13] --- 100265795 [ATG101]; 100267388 [ATG11]
- 100267388 [ATG11] --- 100265795 [ATG101]
- 100263708 [PIK3C3] -> 1-Phosphatidyl-D-myo-inositol (phosphorylation)
- 100265221 [ATG10L] -> 100249752 [ATG12]
- 100249011 [ATG5] --- 100249752 [ATG12]
- 100245008 [ATG16L1] --- the complex of 100249752 [ATG12] + 100249011 [ATG5]
- the complex of 100245008 [ATG16L1] + 100249752 [ATG12] + 100249011 [ATG5] -> 100246909 [GABARAP] group (100246909 [GABARAP], 100247055 [GABARAP], 100248696 [GABARAP], 100258507 [GABARAP], 100260865 [GABARAP], 100264435 [GABARAP]) (indirect effect)
- the complex of 100245008 [ATG16L1] + 100249752 [ATG12] + 100249011 [ATG5] -> 100264989 [ATG3]
- 100264989 [ATG3] -> 100246909 [GABARAP] group
- 100255545 [ATG4] -> 100246909 [GABARAP] group
- 100255545 [ATG4] -| the complex of 100246909 [GABARAP] group + Phosphatidylethanolamine
- 100251554 [ATG7] -> 100249752 [ATG12]; 100246909 [GABARAP] group

Genes:
- 100261889: regulatory-associated protein of TOR 1 [K07204]
- 100249713: serine/threonine-protein kinase TOR [K07203; EC 2.7.11.1]
- 100265539: target of rapamycin complex subunit LST8 [K08266]
- 100267619: target of rapamycin complex subunit LST8 isoform X1 [K08266]
- 100251048: serine/threonine-protein kinase ATG1c [K08269; EC 2.7.11.1]
- 100245198: autophagy-related protein 13A [K08331]
- 100245377: autophagy-related protein 13B [K08331]
- 100265795: autophagy-related protein 101 [K19730]
- 100267388: autophagy-related protein 11 [K08330]
- 100267623: PP2A regulatory subunit TAP46 [K17606]
- 100256981: serine/threonine-protein phosphatase PP2A-2 catalytic subunit [K04382; EC 3.1.3.16]
- 100262164: serine/threonine-protein phosphatase PP2A catalytic subunit [K04382; EC 3.1.3.16]
- 100264866: serine/threonine-protein phosphatase PP2A-2 catalytic subunit [K04382; EC 3.1.3.16]
- 100267243: serine/threonine-protein phosphatase PP2A catalytic subunit [K04382; EC 3.1.3.16]
- 100853524: serine/threonine-protein phosphatase PP2A catalytic subunit [K04382; EC 3.1.3.16]
- 100258418: autophagy-related protein 9 [K17907]
- 100257340: autophagy-related protein 2 isoform X1 [K17906]
- 100854449: autophagy-related protein 18b isoform X2 [K17908]
- 100232897: beclin-1-like protein [K08334]
- 100263708: phosphatidylinositol 3-kinase, root isoform isoform X1 [K00914; EC 2.7.1.137]
- 100256057: serine/threonine-protein kinase VPS15 isoform X1 [K08333; EC 2.7.11.1]
- 100249752: ubiquitin-like protein ATG12 [K08336]
- 100249011: autophagy protein 5 [K08339]
- 100245008: autophagy-related protein 16 [K17890]
- 100251554: ubiquitin-like modifier-activating enzyme atg7 [K08337]
- 100265221: ubiquitin-like-conjugating enzyme ATG10 isoform X2 [K17888]
- 100264989: autophagy-related protein 3 [K08343]
- 100246909: autophagy-related protein 8C-like [K08341]
- 100247055: autophagy-related protein 8C [K08341]
- 100248696: autophagy-related protein 8I [K08341]
- 100258507: autophagy-related protein 8C-like [K08341]
- 100260865: autophagy-related protein 8F [K08341]
- 100264435: autophagy-related protein 8f isoform X2 [K08341]
- 100255545: cysteine protease ATG4 isoform X2 [K08342; EC 3.4.22.-]

This pathway is Autophagy - other - Vitis vinifera (wine grape).
KEGG pathway vvi04136
Class: Cellular Processes > Transport and catabolism
